Organism: Anopheles culicifacies. Proteins placed by automatic annotation (unreviewed entries).

Member: L-serine-phosphatidylethanolamine phosphatidyltransferase (EC 2.7.8.29). Genes: ACUA017188 (A0A182MFQ8)
  a 1,2-diacyl-sn-glycero-3-phosphoethanolamine + L-serine = a 1,2-diacyl-sn-glycero-3-phospho-L-serine + ethanolamine [RHEA:27606]

Pathway: phosphatidylserine biosynthesis (phospholipid metabolism) in Anopheles culicifacies.
